MapMan bin: Cell division > cell cycle organisation > chromatin condensation > condensin I/II complex > component CAP-C/SMC4
Species: Beta vulgaris subsp. vulgaris
Database: MapMan bin assignment (MapMan store resource 534)
Identifier: 13.2.2.1.1
Parent bin: Cell division > cell cycle organisation > chromatin condensation > condensin I/II complex

Genes assigned to this bin (1):
- bv2_046770_atcw
